Pinene, camphor and geraniol degradation - Rummeliibacillus stabekisii
KEGG pathway rst00907
Organism: Rummeliibacillus stabekisii (Prokaryotes > Bacteria > Bacilli > Rummeliibacillus)
Derived from the reference map by orthology, which does not show that the pathway is active here.
Only part of this genome's gene assignments is listed here.
Class: Metabolism > Metabolism of terpenoids and polyketides

Reactions
  3-Hydroxy-3-(4-methylpent-3-en-1-yl)glutaryl-CoA => 7-Methyl-3-oxo-6-octenoyl-CoA. 3-Hydroxy-3-(4-methylpent-3-en-1-yl)glutaryl-CoA <=> 7-Methyl-3-oxo-6-octenoyl-CoA + Acetate (R08090, EC 4.1.3.4). Catalysed by hydroxymethylglutaryl-CoA lyase: ATY39_04600.
  7-Methyl-3-oxo-6-octenoyl-CoA => 5-Methylhex-4-enoyl-CoA. 7-Methyl-3-oxo-6-octenoyl-CoA + CoA <=> 5-Methylhex-4-enoyl-CoA + Acetyl-CoA (R08091, EC 2.3.1.16). Catalysed by acetyl-CoA acyltransferase: ATY39_10005.
  (2E)-5-Methylhexa-2,4-dienoyl-CoA => 3-Hydroxy-5-methylhex-4-enoyl-CoA. (2E)-5-Methylhexa-2,4-dienoyl-CoA + H2O <=> 3-Hydroxy-5-methylhex-4-enoyl-CoA (R08093, EC 4.2.1.17). Catalysed by enoyl-CoA hydratase: ATY39_01205.
  3-Hydroxy-5-methylhex-4-enoyl-CoA => 5-Methyl-3-oxo-4-hexenoyl-CoA. 3-Hydroxy-5-methylhex-4-enoyl-CoA + NAD+ <=> 5-Methyl-3-oxo-4-hexenoyl-CoA + NADH + H+ (R08094, EC 1.1.1.35). Catalysed by 3-hydroxyacyl-CoA dehydrogenase: ATY39_06490.
  5-Methyl-3-oxo-4-hexenoyl-CoA => 3-Methylcrotonyl-CoA. 5-Methyl-3-oxo-4-hexenoyl-CoA + CoA <=> 3-Methylcrotonyl-CoA + Acetyl-CoA (R08095, EC 2.3.1.16). Catalysed by acetyl-CoA acyltransferase: ATY39_10005.
  cis-2-Methyl-5-isopropylhexa-2,5-dienoyl-CoA => 3-Hydroxy-2,6-dimethyl-5-methylene-heptanoyl-CoA. cis-2-Methyl-5-isopropylhexa-2,5-dienoyl-CoA + H2O <=> 3-Hydroxy-2,6-dimethyl-5-methylene-heptanoyl-CoA (R06411, EC 4.2.1.17). Catalysed by enoyl-CoA hydratase: ATY39_01205.
  trans-2-Methyl-5-isopropylhexa-2,5-dienoyl-CoA => 3-Hydroxy-2,6-dimethyl-5-methylene-heptanoyl-CoA. trans-2-Methyl-5-isopropylhexa-2,5-dienoyl-CoA + H2O <=> 3-Hydroxy-2,6-dimethyl-5-methylene-heptanoyl-CoA (R06412, EC 4.2.1.17). Catalysed by enoyl-CoA hydratase: ATY39_01205.
